Hexose metabolism in Clarias magur

Class: Carbohydrate metabolism. Proteins placed by automatic annotation (unreviewed entries).

Member: hexokinase (EC 2.7.1.1); glucokinase (EC 2.7.1.2). Genes: hk1 (DAT39_009584, A0A8J4TS48)
  D-glucose + ATP = D-glucose 6-phosphate + ADP + H(+) [RHEA:17825]
  a D-hexose + ATP = a D-hexose 6-phosphate + ADP + H(+) [RHEA:22740]
Member: hexokinase (EC 2.7.1.1); glucokinase (EC 2.7.1.2). Genes: hk2 (DAT39_011244, A0A8J4TW83), hkdc1 (DAT39_009583, A0A8J4UI50)
  D-glucose + ATP = D-glucose 6-phosphate + ADP + H(+) [RHEA:17825]
  a D-hexose + ATP = a D-hexose 6-phosphate + ADP + H(+) [RHEA:22740]
  D-fructose + ATP = D-fructose 6-phosphate + ADP + H(+) [RHEA:16125]
Member: hexokinase (EC 2.7.1.1); glucokinase (EC 2.7.1.2). Genes: gck (DAT39_019263, A0A8J4WU21)
  D-glucose + ATP = D-glucose 6-phosphate + ADP + H(+) [RHEA:17825]
  a D-hexose + ATP = a D-hexose 6-phosphate + ADP + H(+) [RHEA:22740]
  D-fructose + ATP = D-fructose 6-phosphate + ADP + H(+) [RHEA:16125]
  D-mannose + ATP = D-mannose 6-phosphate + ADP + H(+) [RHEA:11028]
